# Other glycan degradation - Paramisgurnus dabryanus (large-scale loach)
KEGG pathway pdab00511
Organism: Paramisgurnus dabryanus (large-scale loach) (Eukaryotes > Animals > Fishes > Cypriniformes)
Derived from the reference map by orthology, which does not show that the pathway is active here.
Class: Metabolism > Glycan biosynthesis and metabolism

[Genes]
  man2c1 (135781525): alpha-mannosidase [K01191; EC 3.2.1.24]
  manba (135787199): beta-mannosidase [K01192; EC 3.2.1.25]
  gba1 (135743503): glucosylceramidase [K01201; EC 3.2.1.45]
  135735066: tissue alpha-L-fucosidase-like [K01206; EC 3.2.1.51]
  fuca2 (135735990): (RefSeq) plasma alpha-L-fucosidase [K01206; EC 3.2.1.51]
  engase (135758935): mannosyl-glycoprotein endo-beta-N-acetylglucosaminidase [K01227; EC 3.2.1.96]
  aga (135757973): N4-(beta-N-acetylglucosaminyl)-L-asparaginase [K01444; EC 3.5.1.26]
  135787072: N4-(beta-N-acetylglucosaminyl)-L-asparaginase [K01444; EC 3.5.1.26]
  glb1 (135785719): (RefSeq) beta-galactosidase [K12309; EC 3.2.1.23]
  man2b1 (135718796): lysosomal alpha-mannosidase [K12311; EC 3.2.1.24]
  man2b2 (135764773): epididymis-specific alpha-mannosidase [K12312; EC 3.2.1.24]
  neu4 (135752824): sialidase-2/3/4 [K12357; EC 3.2.1.18]
  135776269: sialidase-2/3/4 [K12357; EC 3.2.1.18]
  neu3.1 (135776270): sialidase-2/3/4 [K12357; EC 3.2.1.18]
  hexb (135748575): hexosaminidase [K12373; EC 3.2.1.52]
  hexa (135781590): hexosaminidase [K12373; EC 3.2.1.52]
  hexd (135720246): hexosaminidase [K14459; EC 3.2.1.52]
  135734044: hexosaminidase [K14459; EC 3.2.1.52]
  gba2 (135730802): non-lysosomal glucosylceramidase [K17108; EC 3.2.1.45]
